A KEGG organism pathway
Organism: Aricia agestis (brown argus) (Eukaryotes > Animals > Insects > Lepidoptera)
The steps and any description are KEGG's general ones. This genome's genes are matched to them by orthology.

Reaction sequence 1
1. D-Galactose <=> alpha-D-Galactose (R10619, EC 5.1.3.3). Catalysed by aldose 1-epimerase: 121739058, 121726161.
2. alpha-D-Galactose => alpha-D-Galactose 1-phosphate. ATP + alpha-D-Galactose <=> ADP + alpha-D-Galactose 1-phosphate (R01092, EC 2.7.1.6). Catalysed by galactokinase: 121732496.
3. alpha-D-Galactose 1-phosphate + UDP-glucose <=> UDP-alpha-D-galactose + D-Glucose 1-phosphate. UDP-glucose + alpha-D-Galactose 1-phosphate <=> D-Glucose 1-phosphate + UDP-alpha-D-galactose (R00955, EC 2.7.7.12). Catalysed by UDPglucose--hexose-1-phosphate uridylyltransferase: Galt (121736516).
4. UDP-alpha-D-galactose <=> UDP-glucose. UDP-glucose <=> UDP-alpha-D-galactose (R00291, EC 5.1.3.2). Catalysed by UDP-glucose 4-epimerase: Gale (121734427), 121737294.

Further reactions
  D-Galactose <=> Galactitol. D-Galactose + NADH + H+ <=> Galactitol + NAD+ (R01093, EC 1.1.1.21). Catalysed by aldehyde reductase: 121725751, 121725752, 121725754.
  D-Tagatose 6-phosphate <=> D-Tagatose 1,6-bisphosphate. D-Tagatose 6-phosphate + ATP <=> D-Tagatose 1,6-bisphosphate + ADP (R03236, EC 2.7.1.11). Catalysed by 6-phosphofructokinase 1: Pfk (121730458).
  D-Tagatose 6-phosphate <=> D-Tagatose 1,6-bisphosphate. CTP + D-Tagatose 6-phosphate <=> CDP + D-Tagatose 1,6-bisphosphate (R03237, EC 2.7.1.11). Catalysed by 6-phosphofructokinase 1: Pfk.
  D-Tagatose 6-phosphate <=> D-Tagatose 1,6-bisphosphate. UTP + D-Tagatose 6-phosphate <=> UDP + D-Tagatose 1,6-bisphosphate (R03238, EC 2.7.1.11). Catalysed by 6-phosphofructokinase 1: Pfk.
  D-Tagatose 6-phosphate <=> D-Tagatose 1,6-bisphosphate. ITP + D-Tagatose 6-phosphate <=> IDP + D-Tagatose 1,6-bisphosphate (R03239, EC 2.7.1.11). Catalysed by 6-phosphofructokinase 1: Pfk.
  D-Galactose <=> Galactitol. D-Galactose + NADPH + H+ <=> Galactitol + NADP+ (R01095, EC 1.1.1.21). Catalysed by aldehyde reductase: 121725751, 121725752, 121725754.
  alpha-D-Glucose <=> alpha-D-Glucose 6-phosphate. ATP + alpha-D-Glucose <=> ADP + alpha-D-Glucose 6-phosphate (R01786, EC 2.7.1.1). Catalysed by hexokinase: Hex-A (121733501), 121736331.
  alpha-D-Glucose 6-phosphate <=> alpha-D-Glucose. alpha-D-Glucose 6-phosphate + H2O <=> alpha-D-Glucose + Orthophosphate (R01788, EC 3.1.3.9). Catalysed by glucose-6-phosphatase: G6P (121739840).
  Sucrose => D-Glucose + D-Fructose. Sucrose + H2O <=> D-Fructose + D-Glucose (R00801, EC 3.2.1.20). Catalysed by alpha-glucosidase: 121733374, 121725774, 121725781, 121729416, 121725259; lysosomal alpha-glucosidase: 121739381, 121734290.
  D-Glucose 1-phosphate <=> UDP-glucose. UTP + D-Glucose 1-phosphate <=> Diphosphate + UDP-glucose (R00289, EC 2.7.7.9). Catalysed by UTP--glucose-1-phosphate uridylyltransferase: UGP (121736129).
  D-Glucose 1-phosphate <=> alpha-D-Glucose 6-phosphate (R00959, EC 5.4.2.2). Catalysed by phosphoglucomutase: Pgm1 (121735586); phosphoglucomutase / phosphopentomutase: Pgm2a (121739713).

The pathway described above: Galactose metabolism - Aricia agestis (brown argus)
KEGG pathway aage00052
Class: Metabolism > Carbohydrate metabolism

Modules complete in this genome
  Galactose degradation, Leloir pathway, galactose => alpha-D-glucose-1P (M00632)
  UDP-Gal biosynthesis, Gal => UDP-Gal (M00554)
